Organism: Citrus clementina
Source: MapMan bin assignment (PLAZA 5.0)

Genes assigned to this bin (4):
Ciclev10010353m.g, Ciclev10033291m.g, LOC18036494, LOC18054533

MapMan bin: Protein biosynthesis > ribosome biogenesis > large ribosomal subunit (LSU) > LSU proteome > component RPL37
Identifier: 17.1.2.1.39
Parent bin: Protein biosynthesis > ribosome biogenesis > large ribosomal subunit (LSU) > LSU proteome
